Pentose and glucuronate interconversions in Nocardia exalbida NBRC 100660
Subsystem of 1206729.4 (emmamglass/ProbioticsAndWomensHealth), a genome-scale metabolic model of Nocardia exalbida NBRC 100660. It holds 9 reactions and 27 genes.
The model file names no subsystems; reactions are grouped by the subsystem or pathway that their identifiers have in BiGG, VMH, KEGG or MetaCyc, so a group may be only a fragment of its pathway.
Gene identifiers with a prefix, such as ggh:GHH_c13870, appear to be sequence matches in KEGG and can belong to other species.

1. 2-Dehydro-3-deoxy-D-gluconate:NAD+ 5-oxidoreductase, EC 1.1.1.125, 1.1.1.127
   2-keto-3-deoxygluconate + NAD <-> 2,5-Diketo-3-deoxy-D-gluconate + NADH + H+  (cytosol)
   Genes: ggh:GHH_c13870 or diz:CT688_13150 or nfa:NFA_54300 or pvn:A7sIIA15_04810 or gme:Gmet_2206 or rrz:CS378_17295

2. 2,5-dioxopentanoate:NADP+ 5-oxidoreductase, EC 1.2.1.26, 1.2.1.3
   2,5-Dioxopentanoate + H2O + NADP <-> NADPH + 2-Oxoglutarate + 2 H+  (cytosol)
   Genes: actw:F7P10_38390 or mav:MAV_5095 or sld:T261_0279 or mgo:AFA91_08340 or noz:DMB37_00275 or noz:DMB37_26655 or bof:FQV39_05435 or nfr:ERS450000_00547 or noz:DMB37_19735 or nsl:BOX37_18225

3. L-ribulose-5-phosphate 4-epimerase, EC 5.1.3.4
   L-ribulose-5-phosphate <-> D-Xylulose5-phosphate  (cytosol)
   Genes: nad:NCTC11293_03658

4. Xylulokinase, EC 2.7.1.17
   D-Lyxulose + ATP <-> ADP + H+ + D-Xylulose5-phosphate  (cytosol)
   Genes: mix:AB663_001673 or nbr:O3I_017410 or noz:DMB37_39090

5. GALU, EC 2.7.7.9
   UTP + Glucose-1-phosphate <-> PPi + UDP-glucose  (cytosol)
   Genes: nfa:NFA_17780 or dao:Desac_2149 or nbr:O3I_037460

6. D-xylose:NADP+ 1-oxidoreductase, EC 1.1.1.179
   beta-D-Xylose + NADP <-> D-Xylonolactone + NADPH + H+  (cytosol)
   Genes: tra:Trad_0849 or pbd:PBOR_34240

7. D-xylose:NAD+ 1-oxidoreductase, EC 1.1.1.121
   NAD + beta-D-Xylose <-> NADH + H+ + D-Xylonolactone  (cytosol)
   Genes: tra:Trad_0849 or pbd:PBOR_34240

8. Ribulose Phosphate 3 Epimerase, EC 5.-.-.-, 5.1.3.1, 5.1.3.22
   L-ribulose-5-phosphate <-> L-Xylulose 5-phosphate  (cytosol)
   Genes: ttr:Tter_1909

9. D-Altronate:NAD+ 3-oxidoreductase, EC 1.1.1.58
   D-Altronate + NAD <-> D-Tagaturonate + NADH + H+  (cytosol)
   Genes: sbu:SpiBuddy_3010

Genes: ggh:GHH_c13870, diz:CT688_13150, nfa:NFA_54300, pvn:A7sIIA15_04810, gme:Gmet_2206, rrz:CS378_17295, actw:F7P10_38390, mav:MAV_5095, sld:T261_0279, mgo:AFA91_08340, noz:DMB37_00275, noz:DMB37_26655, bof:FQV39_05435, nfr:ERS450000_00547, noz:DMB37_19735, nsl:BOX37_18225, nad:NCTC11293_03658, nfa:NFA_17780, dao:Desac_2149, nbr:O3I_037460, tra:Trad_0849, pbd:PBOR_34240, mix:AB663_001673, nbr:O3I_017410, noz:DMB37_39090, ttr:Tter_1909, sbu:SpiBuddy_3010